EMBL GEMs Parageobacillus caldoxylosilyticus NBRC 107762: Nucleotides and nucleic acids
Organism: Parageobacillus caldoxylosilyticus NBRC 107762
9 reactions and 7 genes.
The model file names no subsystems; reactions are grouped by the subsystem or pathway that their identifiers have in BiGG, VMH, KEGG or MetaCyc, so a group may be only a fragment of its pathway.

reaction | equation | compartment | EC | gene rule | PMID
Deoxycytidine kinase | ATP + Deoxycytidine → ADP + DCMP + H+ | cytosol | 2.7.1.145, 2.7.1.213, 2.7.1.74 | BV455_RS08705 [WP_042411993_1] | -
Deoxyinosine kinase | ATP + Deoxyinosine → ADP + DIMP | cytosol | - | BV455_RS08700 [WP_042411982_1] | -
NAD kinase  GTP | GTP + NAD+ → GDP + H+ + NADP+ | cytosol | 2.7.1.23 | BV455_RS04760 [WP_017436300_1] | -
NAD kinase  dATP | DATP + NAD+ → DADP + H+ + NADP+ | cytosol | 2.7.1.23 | BV455_RS04760 [WP_017436300_1] | -
NAD kinase  dGTP | DGTP + NAD+ → DGDP + H+ + NADP+ | cytosol | 2.7.1.23 | BV455_RS04760 [WP_017436300_1] | -
NAD kinase  dCTP | DCTP + NAD+ → DCDP + H+ + NADP+ | cytosol | 2.7.1.23 | BV455_RS04760 [WP_017436300_1] | -
NAD kinase  dTTP | DTTP + NAD+ → DTDP + H+ + NADP+ | cytosol | 2.7.1.23 | BV455_RS04760 [WP_017436300_1] | -
Phosphoribosylformylglycinamidine synthase | ATP + N2-Formyl-N1-(5-phospho-D-ribosyl)glycinamide + L-Glutamine + H2O → ADP + 2-(Formamido)-N1-(5-phospho-D-ribosyl)acetamidine + L-Glutamate + 2 H+ + Phosphate | cytosol | 6.3.5.3 | WP_017434418.1 and purS [WP_017434419_1] and WP_042408924.1 | -
Phosphoribosylaminoimidazole synthetase | ATP + 2-(Formamido)-N1-(5-phospho-D-ribosyl)acetamidine → ADP + 5-amino-1-(5-phospho-D-ribosyl)imidazole + H+ + Phosphate | cytosol | 6.3.3.1 | WP_042408918.1 | -